Organism: Streptomyces echinatus. Proteins placed by automatic annotation (unreviewed entries).

Sub-pathway: L-histidine from 5-phospho-alpha-D-ribose 1-diphosphate
Step 1 of 9: ATP phosphoribosyltransferase (EC 2.4.2.17). Genes: hisG (FHS34_007133, A0A7W9Q0Y9)
  1-(5-phospho-beta-D-ribosyl)-ATP + diphosphate = 5-phospho-alpha-D-ribose 1-diphosphate + ATP [RHEA:18473]
Step 2 of 9: phosphoribosyl-ATP diphosphatase (EC 3.6.1.31). Genes: hisE (FHS34_007132, A0A7W9UUG8)
  1-(5-phospho-beta-D-ribosyl)-ATP + H2O = 1-(5-phospho-beta-D-ribosyl)-5'-AMP + diphosphate + H(+) [RHEA:22828]
Step 3 of 9: phosphoribosyl-AMP cyclohydrolase (EC 3.5.4.19); phosphoribosyl-ATP diphosphatase (EC 3.6.1.31). Genes: hisI (FHS34_007319, A0A7W9Q1F3)
  1-(5-phospho-beta-D-ribosyl)-5'-AMP + H2O = 1-(5-phospho-beta-D-ribosyl)-5-[(5-phospho-beta-D-ribosylamino)methylideneamino]imidazole-4-carboxamide [RHEA:20049]
  1-(5-phospho-beta-D-ribosyl)-ATP + H2O = 1-(5-phospho-beta-D-ribosyl)-5'-AMP + diphosphate + H(+) [RHEA:22828]
Step 4 of 9: 1-(5-phosphoribosyl)-5-[(5-phosphoribosylamino)methylideneamino]imidazole-4-carboxamide isomerase (EC 5.3.1.16); phosphoribosylanthranilate isomerase (EC 5.3.1.24). Genes: priA (FHS34_007313, A0A7W9Q1B4)
  1-(5-phospho-beta-D-ribosyl)-5-[(5-phospho-beta-D-ribosylamino)methylideneamino]imidazole-4-carboxamide = 5-[(5-phospho-1-deoxy-D-ribulos-1-ylimino)methylamino]-1-(5-phospho-beta-D-ribosyl)imidazole-4-carboxamide [RHEA:15469]
  N-(5-phospho-beta-D-ribosyl)anthranilate = 1-(2-carboxyphenylamino)-1-deoxy-D-ribulose 5-phosphate [RHEA:21540]
Step 5 of 9: imidazole glycerol-phosphate synthase (EC 4.3.2.10). Genes: hisF (FHS34_007315, A0A7W9Q1V9)
  5-[(5-phospho-1-deoxy-D-ribulos-1-ylimino)methylamino]-1-(5-phospho-beta-D-ribosyl)imidazole-4-carboxamide + L-glutamine = D-erythro-1-(imidazol-4-yl)glycerol 3-phosphate + 5-amino-1-(5-phospho-beta-D-ribosyl)imidazole-4-carboxamide + L-glutamate + H(+) [RHEA:24793]
Step 5 of 9: imidazole glycerol-phosphate synthase (EC 4.3.2.10); glutaminase (EC 3.5.1.2). Genes: hisH (FHS34_007312, A0A7W9UUM5)
  5-[(5-phospho-1-deoxy-D-ribulos-1-ylimino)methylamino]-1-(5-phospho-beta-D-ribosyl)imidazole-4-carboxamide + L-glutamine = D-erythro-1-(imidazol-4-yl)glycerol 3-phosphate + 5-amino-1-(5-phospho-beta-D-ribosyl)imidazole-4-carboxamide + L-glutamate + H(+) [RHEA:24793]
  L-glutamine + H2O = L-glutamate + NH4(+) [RHEA:15889]
Step 6 of 9: imidazoleglycerol-phosphate dehydratase (EC 4.2.1.19). Genes: hisB (FHS34_007310, A0A7W9UV21)
  D-erythro-1-(imidazol-4-yl)glycerol 3-phosphate = 3-(imidazol-4-yl)-2-oxopropyl phosphate + H2O [RHEA:11040]
Step 7 of 9: histidinol-phosphate transaminase (EC 2.6.1.9). Genes: hisC (FHS34_007309, A0A7W9UUK5)
  L-histidinol phosphate + 2-oxoglutarate = 3-(imidazol-4-yl)-2-oxopropyl phosphate + L-glutamate [RHEA:23744]
Step 8 of 9: histidinol-phosphatase (EC 3.1.3.15). Genes: FHS34_004714 (A0A7W9PWF7)
  L-histidinol phosphate + H2O = L-histidinol + phosphate [RHEA:14465]
Step 9 of 9: histidinol dehydrogenase (EC 1.1.1.23). Genes: hisD (FHS34_007308, A0A7W9UVK8)
  L-histidinol + 2 NAD(+) + H2O = L-histidine + 2 NADH + 3 H(+) [RHEA:20641]

Pathway: L-histidine biosynthesis (amino-acid biosynthesis) in Streptomyces echinatus.
